Organism: Homo sapiens
Evidence: text mining, prediction, high-throughput screens or automatic expansion of pathway diagrams; not curated as such by hand

Text-mined or predicted regulation:
Transcription factors without a cited paper, each regulates transcription of [this gene product]: FOS, HNF4A, TFAP2C [PAZAR, DoRothEA confidence D]

Target: TIMP4
Identifier: Q99727
Protein name: Metalloproteinase inhibitor 4